AGORA2 Brachyspira aalborgi PC5538III lc: Others
Organism: Brachyspira aalborgi PC5538III lc
3 reactions and 3 genes.

- NADP+ + Protein dithiol <-> H+ + NADPH + Protein disulfide in the cytosol. NADPH protein-disulfide oxidoreductase, encoded by Brachyspira_aalborgi_PC5538III_lc__.RAST.CDS.124 or Brachyspira_aalborgi_PC5538III_lc__.RAST.CDS.1584. MetaNetX MNXR7442.
- 5-Hydroxyisourate + H2O <-> (R)-Allantoin + CO2 in the cytosol. RE3351C, no gene assigned. MetaNetX MNXR74626.
- H2O + Peptide-L-methionine + Oxidized thioredoxin <-> Peptide-L-methionine (R)-S-oxide + Reduced thioredoxin in the cytosol. Peptide-methionine thioredoxin-disulfide S-oxidoreductase, encoded by Brachyspira_aalborgi_PC5538III_lc__.RAST.CDS.2487. MetaNetX MNXR85179.

Genes: Brachyspira_aalborgi_PC5538III_lc__.RAST.CDS.124, Brachyspira_aalborgi_PC5538III_lc__.RAST.CDS.1584, Brachyspira_aalborgi_PC5538III_lc__.RAST.CDS.2487